Organism: Setaria viridis
Source: MapMan bin assignment (PLAZA 5.0)

Genes assigned to this bin (1):
- LOC117849513 (uncharacterized LOC117849513)

MapMan bin: Multi-process regulation > Programmed Cell Death (PCD) system > PCD regulatory factor (PDCD5)
Identifier: 27.2.8
Parent bin: Multi-process regulation > Programmed Cell Death (PCD) system
